Pyruvate metabolism in Centipeda periodontii DSM 2778
Subsystem of AGORA2 Centipeda periodontii DSM 2778, a genome-scale metabolic model of Centipeda periodontii DSM 2778, version 2.01. It holds 14 reactions and 13 genes.

reaction | equation | compartment | EC | gene rule | PMID
AACGLYDH: aldehyde dehydrogenase (aminoacetaldehyde, nad[c]) | Aminoacetaldehyde + H2O + NAD+ <-> Glycine + 2 H+ + NADH | cytosol | 1.2.1.3 | HMPREF9081_RS01660 | -
ALCD4: alcohol dehydrogenase (butanol) | butanol + NAD+ <-> Butanal + H+ + NADH | cytosol | 1.1.1.- | unknown gene and HMPREF9081_RS01930 | -
DHAPT: Dihydroxyacetone phosphotransferase | glycerone + Phosphoenolpyruvate -> Dihydroxyacetone phosphate + Pyruvate | cytosol | 2.7.1.121 | HMPREF9081_RS11350 or HMPREF9081_RS11350 or (HMPREF9081_RS09340 or HMPREF9081_RS03755) | -
PFL: pyruvate formate lyase | CoA + Pyruvate -> Acetyl-CoA + Formate | cytosol | 2.3.1.54 | HMPREF9081_RS00525 or HMPREF9081_RS00520 | -
ACCOACL: Acetyl-CoA:carbon-dioxide ligase (ADP-forming) | Acetyl-CoA + Carboxybiotin-carboxyl-carrier protein -> Holocarboxylase (biotin covalent bound to Lys residue of apoC) + Malonyl-CoA | cytosol | 6.4.1.2 | HMPREF9081_RS00240 and HMPREF9081_RS00240 | -
POR4: Pyruvate-flavodoxin oxidoreductase (EC 1.2.7.-) | Acetyl-CoA + CO2 + Reduced ferredoxin <-> CoA + Oxidized ferredoxin + H+ + Pyruvate | cytosol | 1.2.7.1 | HMPREF9081_RS09820 | -
PTAr: phosphotransacetylase | Acetyl-CoA + phosphate <-> Acetyl phosphate + CoA | cytosol | 2.3.1.8 | - | -
ACKr: acetate kinase | Acetate + ATP <-> Acetyl phosphate + ADP | cytosol | 2.7.2.1 | - | -
ACYP_2: acylphosphatase (2) | Acetyl phosphate + H2O -> Acetate + H+ + phosphate | cytosol | 3.6.1.7 | HMPREF9081_RS05445 | -
LGTHL: Lactoylglutathione Lyase | Reduced glutathione + methylglyoxal -> (R)-S-lactoylglutathionate(1-) | cytosol | 4.4.1.5 | HMPREF9081_RS10230 | -
L_LACD: L-Lactate dehydrogenase, irreversible | 2 Ferricytochrome c + L-lactate -> 2 Ferrocytochrome C + 2 H+ + Pyruvate | cytosol | - | HMPREF9081_RS03515 | -
L_LACD2: L-Lactate dehydrogenase (ubiquinone) | L-lactate + Ubiquinone-8 -> Pyruvate + Ubiquinol-8 | cytosol | 1.1.2.3 | HMPREF9081_RS03515 | -
L_LACD3: L-Lactate dehydrogenase (menaquinone) | L-lactate + Menaquinone 8 -> Menaquinol 8 + Pyruvate | cytosol | 1.1.2.3 | HMPREF9081_RS03515 | -
ME2: Malic Enzyme (NADP) | L-malate + NADP+ -> CO2 + NADPH + Pyruvate | cytosol | 1.1.1.40 | HMPREF9081_RS02440 | -